Lysine degradation - Acetobacter aceti
KEGG pathway aace00310
Organism: Acetobacter aceti (Prokaryotes > Bacteria > Alphaproteobacteria > Acetobacter)
Genes are placed on KEGG's reference pathway by orthology. The organism may not use every step.
Class: Metabolism > Amino acid metabolism

## Reactions
* 5-Aminopentanamide => 5-Aminopentanoate. 5-Aminopentanamide + H2O <=> 5-Aminopentanoate + Ammonia (R02273, EC 3.5.1.30). Catalysed by 5-aminopentanamidase: A0U92_05425.
* 5-Aminopentanoate <=> 5-Oxopentanoate. 5-Aminopentanoate + 2-Oxoglutarate <=> 5-Oxopentanoate + L-Glutamate (R02274, EC 2.6.1.48). Catalysed by 4-aminobutyrate aminotransferase / (S)-3-amino-2-methylpropionate transaminase / 5-aminovalerate transaminase: A0U92_01500.
* 5-Oxopentanoate <=> Glutarate. 5-Oxopentanoate + NAD+ + H2O <=> Glutarate + NADH + H+ (R02401, EC 1.2.1.20). Catalysed by succinate-semialdehyde dehydrogenase / glutarate-semialdehyde dehydrogenase: A0U92_05835, gabD (A0U92_01690), A0U92_00640.
* D-Lysine <=> 6-Amino-2-oxohexanoate (R13034). Catalysed by D-lysine oxidase: A0U92_16560.
* [Dihydrolipoyllysine-residue succinyltransferase] S-glutaryldihydrolipoyllysine => Glutaryl-CoA. Glutaryl-CoA + Enzyme N6-(dihydrolipoyl)lysine <=> CoA + [Dihydrolipoyllysine-residue succinyltransferase] S-glutaryldihydrolipoyllysine (R02571, EC 2.3.1.61). Catalysed by 2-oxoglutarate dehydrogenase E2 component (dihydrolipoamide succinyltransferase): A0U92_01320.
* Enzyme N6-(dihydrolipoyl)lysine => Enzyme N6-(lipoyl)lysine. Enzyme N6-(dihydrolipoyl)lysine + NAD+ <=> Enzyme N6-(lipoyl)lysine + NADH + H+ (R07618, EC 1.8.1.4). Catalysed by dihydrolipoyl dehydrogenase: A0U92_07035, A0U92_01325.
* 5-Aminopentanal => 5-Aminopentanoate. 5-Aminopentanal + NAD+ + H2O <=> 5-Aminopentanoate + NADH + H+ (R12215, EC 1.2.1.19). Catalysed by aminobutyraldehyde dehydrogenase: A0U92_01470.
* L-Lysine <=> (3S)-3,6-Diaminohexanoate (R00461, EC 5.4.3.2). Catalysed by lysine 2,3-aminomutase: A0U92_08820.
